A KEGG organism pathway
Organism: Spiroplasma litorale (Prokaryotes > Bacteria > Mycoplasmatota > Spiroplasma)
Derived from the reference map by orthology, which does not show that the pathway is active here.

Reactions
  Nicotinate D-ribonucleotide <=> Deamino-NAD+. ATP + Nicotinate D-ribonucleotide <=> Diphosphate + Deamino-NAD+ (R03005, EC 2.7.7.18). Catalysed by nicotinate-nucleotide adenylyltransferase: nadD (SLITO_v1c03040).
  Deamino-NAD+ => NAD+. ATP + Deamino-NAD+ + Ammonia <=> AMP + Diphosphate + NAD+ (R00189, EC 6.3.1.5). Catalysed by NAD+ synthase: nadE (SLITO_v1c07880).
  Nicotinate D-ribonucleotide <=> Nicotinate. Nicotinate D-ribonucleotide + Diphosphate + ADP + Orthophosphate <=> Nicotinate + 5-Phospho-alpha-D-ribose 1-diphosphate + ATP + H2O + H+ (R01724, EC 6.3.4.21). Catalysed by nicotinate phosphoribosyltransferase: pncB (SLITO_v1c01460).
  Nicotinate D-ribonucleoside <=> Nicotinate. Nicotinate D-ribonucleoside + Orthophosphate <=> Nicotinate + alpha-D-Ribose 1-phosphate + H+ (R02295, EC 2.4.2.1). Catalysed by purine-nucleoside phosphorylase: deoD (SLITO_v1c00730).
  Nicotinamide D-ribonucleotide <=> NAD+. ATP + Nicotinamide D-ribonucleotide <=> Diphosphate + NAD+ (R00137, EC 2.7.7.18). Catalysed by nicotinate-nucleotide adenylyltransferase: nadD.
  NAD+ => NADP+. ATP + NAD+ <=> ADP + NADP+ (R00104, EC 2.7.1.23). Catalysed by NAD+ kinase: ppnK (SLITO_v1c08790).
  Nicotinamide D-ribonucleotide <=> Nicotinamide. Nicotinamide D-ribonucleotide + Diphosphate <=> Nicotinamide + 5-Phospho-alpha-D-ribose 1-diphosphate (R01271, EC 2.4.2.12). Catalysed by nicotinamide phosphoribosyltransferase: SLITO_v1c03990.
  Nicotinamide D-ribonucleotide => Nicotinate D-ribonucleotide. Nicotinamide D-ribonucleotide + H2O <=> Nicotinate D-ribonucleotide + Ammonia (R02322, EC 3.5.1.42). Catalysed by nicotinamide-nucleotide amidase: cinA (SLITO_v1c08100).
  Nicotinamide-beta-riboside <=> Nicotinamide. Nicotinamide-beta-riboside + Orthophosphate <=> Nicotinamide + alpha-D-Ribose 1-phosphate (R02294, EC 2.4.2.1). Catalysed by purine-nucleoside phosphorylase: deoD.

This pathway is Nicotinate and nicotinamide metabolism - Spiroplasma litorale.
KEGG pathway sll00760
Class: Metabolism > Metabolism of cofactors and vitamins
